Gut microbiome atlas model msp_1833: Exchange and demand reactions
Organism: unclassified Ruminococcus (metagenomic species pangenome msp_1833)
130 reactions.

Boundary reactions, boundary, both ways: Cl-; Cu2+; Mg; Ca2+; H2O; H2; Fe2+; fe3; L-Alanine; L-Arginine; L-Asparagine; L-Aspartate; L-Cysteine; L-Glutamate; L-Glutamine; L-Histidine; L-Isoleucine; L-Leucine; L-Lysine; L-Methionine; L-Phenylalanine; L-Threonine; L-Tryptophan; L-Tyrosine; L-Valine; Glycine; L-Proline; Mn2+; Co2+; Folate; H+; Zn2+; L-Serine.
Boundary reactions, boundary, closed by default: Sulfate; NH3; Nitrite; O2; H2S; Allantoin; Amylotriose; BIOT; Cytidine; Cytosine; D-Alanine; Deoxyguanosine; Deoxyinosine; Deoxyuridine; D-Serine; Glycerol; GSH; Guanine; Homocysteine; L-Inositol; Ornithine; PPi; XAN; 5'-Deoxyadenosine; Calomide; Cbl; Citrate; Cys-Gly; Glycolaldehyde; Maltohexaose; Methanol; N-Acetyl-D-glucosamine; PM; Putrescine; Sorbitol; Spermidine; Taurine; Thiamin; TRHL; Oxidized glutathione; Adenine; Nicotinamide; D-Glutamate; Nitrate; Siroheme; Menaquinone 7; 2-Demethylmenaquinone 8; Menaquinone 8; Ubiquinone-8; Nicotinamide ribonucleotide; 1,2-Diacyl-sn-glycerol dioctadecanoyl; L-Fucose; Amylose; Melitose; H2O2; NO; Sulfite; N2.
Boundary reactions, boundary, leaves the system: Biomass; Butyrate; D-Lactate; Ethanol; Formate; L-Lactate; Propionate; CO2; Acetate; Succinate; Acetaldehyde; Choline; Acetoacetate; Formaldehyde; Fumarate; Isovaleric acid.
Boundary reactions, boundary, enters the system: Phosphate; D-Glucose; Adenosine; AMP; Deoxyadenosine; Deoxycytidine; D-Ribose; Heme; HYXN; Inosine; LACT; Maltose; Niacin; Pyridoxal; Riboflavin; Sucrose; Uracil; Uridine; PAN; D-Fructose; D-Mannose; beta D-Galactose; Starch.